EMBL GEMs Ruegeria pomeroyi DSS 3: Glycine and Serine Metabolism
Organism: Ruegeria pomeroyi DSS 3
8 reactions and 12 genes.
The model file names no subsystems; reactions are grouped by the subsystem or pathway that their identifiers have in BiGG, VMH, KEGG or MetaCyc, so a group may be only a fragment of its pathway.

- ATP + (R)-Glycerate -> D-Glycerate 2-phosphate + ADP + H+ in the cytosol. Glycerate kinase (EC 2.7.1.31), encoded by WP_011047301.1.
- 3-Phospho-D-glycerate + NAD+ -> 3-Phosphohydroxypyruvate + H+ + NADH in the cytosol. Phosphoglycerate dehydrogenase (EC 1.1.1.95), encoded by WP_011049038.1.
- 3-Phosphohydroxypyruvate + L-Glutamate -> 2-Oxoglutarate + O-Phospho-L-serine in the cytosol. Phosphoserine transaminase (EC 2.6.1.52), encoded by WP_011049037.1.
- H2O + O-Phospho-L-serine -> Phosphate + L-Serine in the cytosol. Phosphoserine phosphatase (L-serine) (EC 3.1.3.3), encoded by WP_011048079.1 or WP_011242116.1 or WP_044028732.1.
- L-Serine + 5,6,7,8-Tetrahydrofolate <-> Glycine + H2O + 5,10-Methylenetetrahydrofolate in the cytosol. Glycine hydroxymethyltransferase, reversible (EC 2.1.2.1), encoded by WP_011047309.1.
- Acetyl-CoA + Glycine <-> L-2-Amino-3-oxobutanoate + CoA in the cytosol. Glycine C-acetyltransferase (EC 2.3.1.37), encoded by WP_011049043.1.
- L-Serine -> Ammonium + Pyruvate in the cytosol. L-serine deaminase (EC 4.3.1.19), encoded by WP_011046889.1 or WP_011047062.1 or WP_011049024.1.
- NAD+ + L-Threonine -> L-2-Amino-3-oxobutanoate + H+ + NADH in the cytosol. L-threonine dehydrogenase (EC 1.1.1.103), encoded by WP_044029362.1.

Genes: WP_011047309.1, WP_011049043.1, WP_011047301.1, WP_011049038.1, WP_011049037.1, WP_011048079.1, WP_011242116.1, WP_044028732.1, WP_011046889.1, WP_011047062.1, WP_011049024.1, WP_044029362.1